AGORA2 Lactobacillus pobuzihii E100301 KCTC 13174: Pyrimidine catabolism
Organism: Lactobacillus pobuzihii E100301 KCTC 13174
6 reactions and 5 genes.
Reactions are grouped by the subsystem they have in other AGORA2 strains.

1. Cytosine Deaminase (CSND), EC 3.5.4.1
   cytosine + H2O + H+ → Ammonium + uracil  (cytoplasm)
   Genes: LACPOB_RS0104365 or LACPOB_RS0103190

2. Pyrimidine-Nucleoside Phosphorylase (Uracil) (PYNP2r), EC 2.4.2.2, 2.4.2.3
   phosphate + Uridine ⇌ alpha-D-Ribose 1-phosphate + uracil  (cytoplasm)
   Genes: LACPOB_RS0110240

3. pyrimidine nucleoside phosphorylase cytosine (PYNP1r), EC 2.4.2.2
   cytosine + alpha-D-Ribose 1-phosphate ⇌ Cytidine + phosphate  (cytoplasm)
   Genes: LACPOB_RS0110240

4. DCMP Deaminase (DCMPDA), EC 3.5.4.12
   dCMP + H2O + H+ ⇌ dUMP + Ammonium  (cytoplasm)
   Genes: LACPOB_RS0107750

5. DUTP Diphosphatase (DUTPDP), EC 3.6.1.-, 3.6.1.23, 3.6.1.9
   dUTP + H2O → dUMP + H+ + Diphosphate  (cytoplasm)
   Genes: LACPOB_RS0102530

6. 5-Methylcytosine aminohydrolase (MCSNAH1r), EC 3.5.4.1
   5-Methylcytosine + H2O + H+ → Ammonium + Thymine  (cytoplasm)
   Genes: LACPOB_RS0104365 or LACPOB_RS0103190